Organism: Ophiocordyceps camponoti-floridani. Proteins placed by automatic annotation (unreviewed entries).

Other members. Genes: GQ602_001599 (A0A8H4QEB3)

Pathway: S-adenosylmethioninamine biosynthesis (amine and polyamine biosynthesis) in Ophiocordyceps camponoti-floridani.
